# Cell wall organisation > cutin and suberin > alkyl-hydrocinnamate biosynthesis

Organism: Eragrostis curvula
Source: MapMan bin assignment (PLAZA 5.0)

Cell wall organisation > cutin and suberin > alkyl-hydrocinnamate biosynthesis > feruroyl-coenzyme A transferase (2):
EJB05_27835, EJB05_16415

Identifier: 21.9.2
Parent bin: Cell wall organisation > cutin and suberin
Child terms with annotated genes: Cell wall organisation > cutin and suberin > alkyl-hydrocinnamate biosynthesis > feruroyl-coenzyme A transferase (2)
